One subsystem of EMBL GEMs Cytophaga aurantiaca DSM 3654, a genome-scale metabolic model of Cytophaga aurantiaca DSM 3654: 52 reactions and 26 genes.
The model file names no subsystems; reactions are grouped by the subsystem or pathway that their identifiers have in BiGG, VMH, KEGG or MetaCyc, so a group may be only a fragment of its pathway.

1. L aspartate reversible transport via proton symport
   L-Aspartate [extracellular space] + H+ [extracellular space] <=> L-Aspartate [cytosol] + H+ [cytosol]
   Genes: WP_018341915.1

2. Calcium efflux  via ABC system, EC 3.6.3, 3.6.3.8
   ATP [cytosol] + Calcium [cytosol] + H2O [cytosol] => ADP [cytosol] + H+ [cytosol] + Phosphate [cytosol] + Calcium [extracellular space]
   Genes: WP_018342049.1

3. Cadmium transport out via ABC system, EC 3.6.3.46
   ATP [cytosol] + Cadmium [cytosol] + H2O [cytosol] => ADP [cytosol] + H+ [cytosol] + Phosphate [cytosol] + Cadmium [extracellular space]
   Genes: WP_018344004.1

4. Cadminum transport out via antiport
   Cadmium [cytosol] + H+ [extracellular space] + Potassium [extracellular space] => H+ [cytosol] + Potassium [cytosol] + Cadmium [extracellular space]
   Genes: WP_018345028.1

5. Choline sulfate transport in via ABC system
   ATP [cytosol] + H2O [cytosol] + Choline sulfate [extracellular space] => ADP [cytosol] + H+ [cytosol] + Phosphate [cytosol] + Choline sulfate [cytosol]

6. Cobalt (Co+2) transport via diffusion (extracellular to cytoplasm)
   Co2+ [cytosol] <=> Co2+ [extracellular space]
   Genes: WP_018341639.1

7. Copper export via ATPase, EC 3.6.3.4
   ATP [cytosol] + Cu2+ [cytosol] + H2O [cytosol] => ADP [cytosol] + H+ [cytosol] + Phosphate [cytosol] + Cu2+ [extracellular space]
   Genes: WP_018343255.1 or WP_018343957.1

8. Cys Gly transport in via symport
   Cys-Gly [extracellular space] + H+ [extracellular space] => Cys-Gly [cytosol] + H+ [cytosol]

9. D-alanine transport via proton symport
   D-Alanine [extracellular space] + H+ [extracellular space] <=> D-Alanine [cytosol] + H+ [cytosol]
   Genes: WP_018342011.1

10. D-serine transport via proton symport
   H+ [extracellular space] + D-Serine [extracellular space] <=> H+ [cytosol] + D-Serine [cytosol]
   Genes: WP_018342011.1

11. Iron (II) transport via ABC system
   ATP [cytosol] + H2O [cytosol] + Fe2+ [extracellular space] => ADP [cytosol] + Fe2+ [cytosol] + H+ [cytosol] + Phosphate [cytosol]
   Genes: WP_018341568.1 or WP_018344467.1

12. Iron  III  dicitrate transport via ABC system
   ATP [cytosol] + H2O [cytosol] + 2 Citrate [extracellular space] + Fe3+ [extracellular space] => ADP [cytosol] + 2 Citrate [cytosol] + Fe3+ [cytosol] + H+ [cytosol] + Phosphate [cytosol]
   Genes: WP_018342607.1

13. D-fructose transport in via proton symport (periplasm)
   D-Fructose [periplasm] + H+ [periplasm] => D-Fructose [cytosol] + H+ [cytosol]

14. Fumarate reversible transport via symport
   Fumarate [extracellular space] + H+ [extracellular space] <=> Fumarate [cytosol] + H+ [cytosol]
   Genes: WP_018341851.1

15. D galactose transport in via proton symport
   D-Galactose [extracellular space] + H+ [extracellular space] => D-Galactose [cytosol] + H+ [cytosol]
   Genes: WP_018344343.1

16. D gluconate transport via proton symport
   H+ [extracellular space] + D Gluconate [extracellular space] => H+ [cytosol] + D Gluconate [cytosol]
   Genes: WP_018342182.1

17. D-gluconate transport via proton symport, reversible
   D-Gluconate [extracellular space] + H+ [extracellular space] <=> D-Gluconate [cytosol] + H+ [cytosol]
   Genes: WP_018342182.1

18. Glucan transport via ATP transporter
   ATP [cytosol] + H2O [cytosol] + Beta-1,3/1,4-glucan (Barley, n=6, Glc beta1->3,4 Glc) [extracellular space] => ADP [cytosol] + H+ [cytosol] + Phosphate [cytosol] + Beta-1,3/1,4-glucan (Barley, n=6, Glc beta1->3,4 Glc) [cytosol]

19. Glucan transport via ATP transporter
   ATP [cytosol] + H2O [cytosol] + Beta-1,3/1,4-glucan (Barley, n=4, Glc beta1->3,4 Glc) [extracellular space] => ADP [cytosol] + H+ [cytosol] + Phosphate [cytosol] + Beta-1,3/1,4-glucan (Barley, n=4, Glc beta1->3,4 Glc) [cytosol]

20. L glutamate transport via proton symport  reversible
   L-Glutamate [extracellular space] + H+ [extracellular space] <=> L-Glutamate [cytosol] + H+ [cytosol]
   Genes: WP_018341915.1

21. Glycogen transport in
   Glycogen [extracellular space] => Glycogen [cytosol]

22. Hexadecanoate transport via proton symport
   H+ [extracellular space] + Hexadecanoate (n-C16:0) [extracellular space] => H+ [cytosol] + Hexadecanoate (n-C16:0) [cytosol]
   Genes: WP_018341812.1

23. Hexadecanoate transport via proton symport
   H+ [periplasm] + Hexadecanoate (n-C16:0) [periplasm] => H+ [cytosol] + Hexadecanoate (n-C16:0) [cytosol]
   Genes: WP_018341812.1 or WP_026209849.1

24. Indoleacetaldehyde transport  extracellular
   Indole 3 acetaldehyde [cytosol] <=> Indole 3 acetaldehyde [extracellular space]

25. Inositol transport in via proton symport
   H+ [extracellular space] + Myo-Inositol [extracellular space] <=> H+ [cytosol] + Myo-Inositol [cytosol]

26. Potassium transport via uniport (facilitated diffusion)
   Potassium [extracellular space] => Potassium [cytosol]
   Genes: WP_018342301.1

27. Lactose transport via PEP:Pyr PTS
   Phosphoenolpyruvate [cytosol] + Lactose [extracellular space] => Pyruvate [cytosol] + Lactose-6-phosphate [cytosol]

28. L-leucine transport in via sodium symport
   L-Leucine [periplasm] + Sodium [periplasm] <=> L-Leucine [cytosol] + Sodium [cytosol]

29. Laminoribiose transport via ABC-transporter
   ATP [cytosol] + H2O [cytosol] + Laminaribiose [extracellular space] => ADP [cytosol] + H+ [cytosol] + Phosphate [cytosol] + Laminaribiose [cytosol]

30. L malate reversible transport via proton symport
   H+ [extracellular space] + L-Malate [extracellular space] <=> H+ [cytosol] + L-Malate [cytosol]
   Genes: WP_018341851.1

31. MAN1P transport inout via proton symport
   H+ [extracellular space] + D-Mannose 1-phosphate [extracellular space] <=> H+ [cytosol] + D-Mannose 1-phosphate [cytosol]

32. Mannotetraose transport via ABC transporter
   ATP [cytosol] + H2O [cytosol] + Mannotetraose [extracellular space] => ADP [cytosol] + H+ [cytosol] + Phosphate [cytosol] + Mannotetraose [cytosol]

33. Magnesium transport via ABC system, EC 3.6.3.2
   ATP [cytosol] + H2O [cytosol] + Magnesium [extracellular space] => ADP [cytosol] + H+ [cytosol] + Magnesium [cytosol] + Phosphate [cytosol]
   Genes: WP_018341940.1

34. Magnesium transport in/out via permease (no H+)
   Magnesium [extracellular space] => Magnesium [cytosol]
   Genes: WP_018341639.1 or WP_018343094.1

35. Manganese transport via ABC system, EC 3.6.3.35
   ATP [cytosol] + H2O [cytosol] + Mn2+ [extracellular space] => ADP [cytosol] + H+ [cytosol] + Mn2+ [cytosol] + Phosphate [cytosol]
   Genes: WP_018344126.1 and WP_018344127.1 and WP_018344128.1 and WP_026209788.1

36. Sodium proton antiporter (H:NA is 2)
   Sodium [cytosol] + 2 H+ [extracellular space] => 2 H+ [cytosol] + Sodium [extracellular space]
   Genes: WP_018343910.1

37. Ammonia ireversible transport (periplasm)
   H+ [periplasm] + Ammonium [periplasm] => H+ [cytosol] + Ammonium [cytosol]
   Genes: WP_018343004.1

38. Nickel transport via ABC system, EC 3.6.3.24
   ATP [cytosol] + H2O [cytosol] + Nickel [extracellular space] => ADP [cytosol] + H+ [cytosol] + Nickel [cytosol] + Phosphate [cytosol]

39. Octadecanoate transport via proton symport
   H+ [extracellular space] + Octadecanoate (n-C18:0) [extracellular space] => H+ [cytosol] + Octadecanoate (n-C18:0) [cytosol]
   Genes: WP_018341812.1

40. Octadecanoate transport via proton symport
   H+ [periplasm] + Octadecanoate (n-C18:0) [periplasm] => H+ [cytosol] + Octadecanoate (n-C18:0) [cytosol]

41. Octadecenoate transport via proton symport
   H+ [periplasm] + Octadecenoate (n-C18:1) [periplasm] => H+ [cytosol] + Octadecenoate (n-C18:1) [cytosol]

42. Phosphate transport via ABC system, EC 3.6.3.27
   ATP [cytosol] + H2O [cytosol] + Phosphate [extracellular space] => ADP [cytosol] + H+ [cytosol] + 2 Phosphate [cytosol]
   Genes: WP_018341472.1

43. Spermidine transport via ABC system, EC 3.6.3.31
   ATP [cytosol] + H2O [cytosol] + Spermidine [extracellular space] => ADP [cytosol] + H+ [cytosol] + Phosphate [cytosol] + Spermidine [cytosol]

44. Sulfur diffusion
   Sulfur [extracellular space] <=> Sulfur [cytosol]
   Genes: none (spontaneous)

45. Thymine transport inout via proton symport
   H+ [extracellular space] + Thymine [extracellular space] <=> H+ [cytosol] + Thymine [cytosol]

46. L threonine reversible transport via proton symport
   H+ [extracellular space] + L-Threonine [extracellular space] <=> H+ [cytosol] + L-Threonine [cytosol]

47. Tetradecanoate transport via proton symport
   H+ [extracellular space] + Tetradecanoate (n-C14:0) [extracellular space] => H+ [cytosol] + Tetradecanoate (n-C14:0) [cytosol]
   Genes: WP_018341812.1

48. L valine reversible transport via proton symport
   H+ [extracellular space] + L-Valine [extracellular space] <=> H+ [cytosol] + L-Valine [cytosol]

49. Xylotriose ABC transport
   ATP [cytosol] + H2O [cytosol] + Xylotriose [extracellular space] => ADP [cytosol] + H+ [cytosol] + Phosphate [cytosol] + Xylotriose [cytosol]

50. Oligo-xylan ABC transport
   ATP [cytosol] + H2O [cytosol] + Xylan (4 backbone units, 1 glcur side chain) [extracellular space] => ADP [cytosol] + H+ [cytosol] + Phosphate [cytosol] + Xylan (4 backbone units, 1 glcur side chain) [cytosol]

51. Xylobiose ABC transport
   ATP [cytosol] + H2O [cytosol] + Xylobiose [extracellular space] => ADP [cytosol] + H+ [cytosol] + Phosphate [cytosol] + Xylobiose [cytosol]

52. Zinc transport out via antiport
   Zinc [cytosol] + H+ [extracellular space] + Potassium [extracellular space] => H+ [cytosol] + Potassium [cytosol] + Zinc [extracellular space]
   Genes: WP_018345028.1

Subsystem: Transport